L-homoserine biosynthesis in Fragilariopsis cylindrus
Subsystem of 16bestgem Fragilariopsis cylindrus, a genome-scale metabolic model of Fragilariopsis cylindrus. It holds 3 reactions and 7 genes.

- L-aspartate 4-semialdehyde + phosphate + NADP+ <-> L-aspartyl-4-phosphate + NADPH + H+ in the cytosol. aspartate-semialdehyde dehydrogenase, encoded by FRACYDRAFT_226908.
- L-aspartate + ATP -> L-aspartyl-4-phosphate + ADP in the cytosol. bifunctional aspartokinase/homoserine dehydrogenase, encoded by (FRACYDRAFT_148447) or (FRACYDRAFT_234677) or (FRACYDRAFT_211032) or (FRACYDRAFT_273718) or (FRACYDRAFT_207688) or (FRACYDRAFT_273694).
- L-aspartate 4-semialdehyde + NAD(P)H + H+ -> L-homoserine + NAD(P)+ in the cytosol. bifunctional aspartokinase/homoserine dehydrogenase, encoded by (FRACYDRAFT_273718) or (FRACYDRAFT_207688) or (FRACYDRAFT_211032) or (FRACYDRAFT_273694).